A KEGG organism pathway
Organism: Streptomyces huasconensis (Prokaryotes > Bacteria > Actinomycetota > Streptomyces)
Projected from a reference pathway through KEGG orthologs, so not all of it need apply to this organism.

## Reactions
  L-Glutamate => L-Glutamyl 5-phosphate. ATP + L-Glutamate <=> ADP + L-Glutamyl 5-phosphate (R00239, EC 2.7.2.11). Catalysed by glutamate 5-kinase: proB (J2N69_11780).
  L-Glutamyl 5-phosphate => L-Glutamate 5-semialdehyde. L-Glutamate 5-semialdehyde + Orthophosphate + NADP+ <=> L-Glutamyl 5-phosphate + NADPH + H+ (R03313, EC 1.2.1.41). Catalysed by glutamate-5-semialdehyde dehydrogenase: J2N69_11770.

Name of this pathway: Carbapenem biosynthesis - Streptomyces huasconensis
KEGG pathway shk00332
Class: Metabolism > Biosynthesis of other secondary metabolites
